A KEGG organism pathway
Organism: Arcanobacterium haemolyticum (Prokaryotes > Bacteria > Actinomycetota > Arcanobacterium)
The steps and any description are KEGG's general ones. This genome's genes are matched to them by orthology.

[Reactions]
Nicotinate D-ribonucleotide <=> Deamino-NAD+. ATP + Nicotinate D-ribonucleotide <=> Diphosphate + Deamino-NAD+ (R03005, EC 2.7.7.18). Catalysed by nicotinate-nucleotide adenylyltransferase: Arch_1066.
Deamino-NAD+ => NAD+. ATP + Deamino-NAD+ + Ammonia <=> AMP + Diphosphate + NAD+ (R00189, EC 6.3.1.5). Catalysed by NAD+ synthase: Arch_1125.
Nicotinate D-ribonucleotide <=> Nicotinate. Nicotinate D-ribonucleotide + Diphosphate + ADP + Orthophosphate <=> Nicotinate + 5-Phospho-alpha-D-ribose 1-diphosphate + ATP + H2O + H+ (R01724, EC 6.3.4.21). Catalysed by nicotinate phosphoribosyltransferase: Arch_1116.
Nicotinate D-ribonucleotide => Nicotinate D-ribonucleoside. Nicotinate D-ribonucleotide + H2O <=> Nicotinate D-ribonucleoside + Orthophosphate (R03346, EC 3.1.3.5). Catalysed by 5'-nucleotidase: Arch_0203, Arch_0239; 5'-nucleotidase: Arch_1216; 5'-nucleotidase / UDP-sugar diphosphatase: Arch_0025.
Nicotinate D-ribonucleoside <=> Nicotinate. Nicotinate D-ribonucleoside + Orthophosphate <=> Nicotinate + alpha-D-Ribose 1-phosphate + H+ (R02295, EC 2.4.2.1). Catalysed by purine-nucleoside phosphorylase: Arch_1262; purine-nucleoside phosphorylase: Arch_1005.
Deamino-NAD+ => Nicotinate D-ribonucleotide. Deamino-NAD+ + H2O <=> AMP + Nicotinate D-ribonucleotide (R03004, EC 3.6.1.22). Catalysed by NAD+ diphosphatase: Arch_0392.
Nicotinamide => Nicotinate. Nicotinamide + H2O <=> Nicotinate + Ammonia (R01268, EC 3.5.1.19). Catalysed by nicotinamidase/pyrazinamidase: Arch_1595.
NAD+ => Nicotinamide D-ribonucleotide. NAD+ + H2O <=> AMP + Nicotinamide D-ribonucleotide (R00103, EC 3.6.1.22). Catalysed by NAD+ diphosphatase: Arch_0392.
Nicotinamide D-ribonucleotide <=> NAD+. ATP + Nicotinamide D-ribonucleotide <=> Diphosphate + NAD+ (R00137, EC 2.7.7.18). Catalysed by nicotinate-nucleotide adenylyltransferase: Arch_1066.
NAD+ => NADP+. ATP + NAD+ <=> ADP + NADP+ (R00104, EC 2.7.1.23). Catalysed by NAD+ kinase: Arch_0945.
NAD+ <=> NADP+. NADPH + NAD+ + H+ <=> NADP+ + NADH + H+ (R13176, EC 7.1.1.1). Catalysed by proton-translocating NAD(P)+ transhydrogenase subunit alpha: Arch_0994; proton-translocating NAD(P)+ transhydrogenase subunit beta: Arch_0993.
Nicotinamide D-ribonucleotide => Nicotinate D-ribonucleotide. Nicotinamide D-ribonucleotide + H2O <=> Nicotinate D-ribonucleotide + Ammonia (R02322, EC 3.5.1.42). Catalysed by nicotinamide-nucleotide amidase: Arch_0646.
Nicotinamide D-ribonucleotide => Nicotinamide-beta-riboside. Nicotinamide D-ribonucleotide + H2O <=> Nicotinamide-beta-riboside + Orthophosphate (R02323, EC 3.1.3.5). Catalysed by 5'-nucleotidase: Arch_0203, Arch_0239; 5'-nucleotidase: Arch_1216; 5'-nucleotidase / UDP-sugar diphosphatase: Arch_0025.
Nicotinamide-beta-riboside <=> Nicotinamide. Nicotinamide-beta-riboside + Orthophosphate <=> Nicotinamide + alpha-D-Ribose 1-phosphate (R02294, EC 2.4.2.1). Catalysed by purine-nucleoside phosphorylase: Arch_1262; purine-nucleoside phosphorylase: Arch_1005.

The pathway described above: Nicotinate and nicotinamide metabolism - Arcanobacterium haemolyticum
KEGG pathway ahe00760
Class: Metabolism > Metabolism of cofactors and vitamins
